Organism: Myxacorys almedinensis A. Proteins placed by automatic annotation (unreviewed entries).

Sub-pathway: UDP-N-acetyl-alpha-D-glucosamine from N-acetyl-alpha-D-glucosamine 1-phosphate
Step 1 of 1: UDP-N-acetylglucosamine diphosphorylase (EC 2.7.7.23); glucosamine-1-phosphate N-acetyltransferase (EC 2.3.1.157). Genes: glmU (GS601_02440, A0A8J7Z633)
  N-acetyl-alpha-D-glucosamine 1-phosphate + UTP + H(+) = UDP-N-acetyl-alpha-D-glucosamine + diphosphate [RHEA:13509]
  alpha-D-glucosamine 1-phosphate + acetyl-CoA = N-acetyl-alpha-D-glucosamine 1-phosphate + CoA + H(+) [RHEA:13725]

Pathway: UDP-N-acetyl-alpha-D-glucosamine biosynthesis (nucleotide-sugar biosynthesis) in Myxacorys almedinensis A.
